AGORA2 Sutterella wadsworthensis ERR1204055: genome-scale metabolic model of Sutterella wadsworthensis ERR1204055 (version 2.01)
AGORA2 reconstructs the metabolism of human-associated microbes: drafts from KBase/ModelSEED refined with the DEMETER pipeline (Heinken et al. 2023, PMID 36658342).

The model has 1128 reactions, 1094 metabolites and 518 genes. Metabolites by compartment: cytosol 864, extracellular space 115, periplasm 115.

Subsystems (reactions, genes):
- Transport, periplasmatic: 243, 0
- Glycerophospholipid metabolism: 168, 20
- Exchange/demand reaction: 121, 105
- Fatty acid synthesis: 110, 10
- Nucleotide interconversion: 48, 22
- Lipopolysaccharide biosynthesis: 30, 16
- Folate metabolism: 20, 11
- Peptide metabolism: 18, 4
- Reactions with no subsystem: 18, 6
- Cell wall biosynthesis: 18, 15
- Glycolysis/gluconeogenesis: 16, 13
- Ubiquinone and other terpenoid-quinone biosynthesis: 16, 2
- Terpenoid backbone biosynthesis: 14, 7
- Citric acid cycle: 12, 56
- Valine, leucine, and isoleucine metabolism: 11, 6
- Arginine and proline metabolism: 11, 11
- Purine synthesis: 11, 11
- Methionine and cysteine metabolism: 11, 10
- Glycine, serine, alanine, and threonine metabolism: 11, 14
- Histidine metabolism: 11, 11
- Vitamin B12 metabolism: 10, 2
- Vitamin B2 metabolism: 10, 8
- Pyrimidine catabolism: 10, 5
- Pentose phosphate pathway: 10, 7
- Vitamin B6 metabolism: 9, 8
- Tryptophan metabolism: 9, 7
- Pyrimidine synthesis: 9, 17
- Phenylalanine metabolism: 9, 13
- NAD metabolism: 9, 6
- Thiamine metabolism: 8, 6
- Pyruvate metabolism: 7, 13
- CoA synthesis: 7, 3
- Alanine and aspartate metabolism: 7, 17
- Heme synthesis: 7, 6
- Purine catabolism: 6, 7
- Urea cycle: 6, 6
- Aminosugar metabolism: 6, 6
- Lysine metabolism: 5, 10
- Glyoxylate and dicarboxylate metabolism: 5, 13
- Glutathione metabolism: 4, 5
- Cholesterol metabolism: 4, 3
- Glutamate metabolism: 4, 7
- Beta-alanine metabolism: 3, 2
- Butanoate metabolism: 3, 2
- Tetrahydrobiopterin metabolism: 3, 3
- Nucleotide salvage pathway: 3, 2
- Inositol phosphate metabolism: 3, 1
- Tyrosine metabolism: 3, 6
- Pentose and glucuronate interconversions: 2, 3
- Propanoate metabolism: 2, 5
- Fatty acid oxidation: 2, 4
- Biotin metabolism: 2, 3
- Nucleotide sugar metabolism: 2, 1
- Galactose metabolism: 2, 2
- tRNA Charging: 2, 2
- Others: 2, 5
- Nitrogen metabolism: 2, 1
- ROS detoxification: 2, 4
- Carbon fixation pathways in prokaryotes: 1, 1
- Aminobenzoate degradation: 1, 1
- Phosphonate and phosphinate metabolism: 1, 1
- Benzoate degradation: 1, 2
- Fructose and mannose metabolism: 1, 1
- Miscellaneous: 1, 1
- Aminophosphonate metabolism: 1, 1
- Oxidative phosphorylation: 1, 1
- Naphthalene degradation: 1, 1
- Sulfur metabolism: 1, 2
- Unassigned: 1, 1